Protein lipoylation via endogenous pathway in Penicillium ucsense

Class: Protein modification. Proteins placed by automatic annotation (unreviewed entries).

Sub-pathway: protein N(6)-(lipoyl)lysine from octanoyl-[acyl-carrier-protein]
Step 2 of 2: lipoyl synthase (EC 2.8.1.8). Genes: PECM_001930 (A0A8J8VYS5)
  [[Fe-S] cluster scaffold protein carrying a second [4Fe-4S](2+) cluster] + N(6)-octanoyl-L-lysyl-[protein] + 2 oxidized [2Fe-2S]-[ferredoxin] + 2 S-adenosyl-L-methionine + 4 H(+) = [[Fe-S] cluster scaffold protein] + N(6)-[(R)-dihydrolipoyl]-L-lysyl-[protein] + 4 Fe(3+) + 2 hydrogen sulfide + 2 5'-deoxyadenosine + 2 L-methionine + 2 reduced [2Fe-2S]-[ferredoxin] [RHEA:16585]

Not placed at a step:
Other members. Genes: PECM_007781 (A0A8J8VZW8)
